2-deoxy-D-ribose 1-phosphate degradation in Spiroplasma syrphidicola EA-1

Class: Carbohydrate degradation. Proteins placed by automatic annotation (unreviewed entries).

Sub-pathway: D-glyceraldehyde 3-phosphate and acetaldehyde from 2-deoxy-alpha-D-ribose 1-phosphate
Step 2 of 2: deoxyribose-phosphate aldolase (EC 4.1.2.4). Genes: deoC (SSYRP_v1c07570, R4U4E2)
  2-deoxy-D-ribose 5-phosphate = D-glyceraldehyde 3-phosphate + acetaldehyde [RHEA:12821]
